8010 (GEMsforTrophicLevels): Drug metabolism (part 3 of 3)
Organism: Esox lucius
519 reactions and 61 genes.

344. oxidation of S-ibuprofen to 2-hydroxy-ibuprofen in heaptocytes (IBUP_SCYP2hep), EC 1.14.13.-, 1.14.14.1
   H+ + NADPH + O2 + ibuprofen-S → H2O + NADP+ + 2-hydroxy-S-ibuprofen  (endoplasmic reticulum)
   Genes: LOC105009625 or LOC105009626
   Evidence: PMID 9296349, 12296989, 18787056

345. glucuronidation of S-2-hydroxy ibuprofen (2HIBUP_SGLUhep), EC 2.4.1.17
   UDP-glucuronate + 2-hydroxy-S-ibuprofen → UDP + 2-hydroxy S-ibuprofen-glucuronide  (endoplasmic reticulum)
   Genes: ENSELUG00000000522 or ugt5g2 or ENSELUG00000004376 or ENSELUG00000005505 or LOC105018372 or LOC105011170 or LOC105011164 or ENSELUG00000023037 or LOC105028406 or ENSELUG00000030271 or ENSELUG00000030443 or ENSELUG00000032479 or ENSELUG00000033055 or LOC105021794
   Evidence: PMID 9515184

346. 2HIBUPGLUC Sitr (2HIBUPGLUC_Sitr)
   2-hydroxy S-ibuprofen-glucuronide [endoplasmic reticulum] ⇌ 2-hydroxy S-ibuprofen-glucuronide [cytosol]

347. release of 2-hydroxy S-ibuprofen-glucuronide into hepatic vein (2HIBUPGLUC_Sthv)
   2-hydroxy S-ibuprofen-glucuronide [cytosol] ⇌ 2-hydroxy S-ibuprofen-glucuronide [extracellular]
   Evidence: PMID 9515184

348. 2HIBUP Sitr (2HIBUP_Sitr)
   2-hydroxy-S-ibuprofen [endoplasmic reticulum] ⇌ 2-hydroxy-S-ibuprofen [cytosol]

349. release of S-2-hydroxy-ibuprofen into hepatic vein (2HIBUP_Sthv)
   2-hydroxy-S-ibuprofen [cytosol] ⇌ 2-hydroxy-S-ibuprofen [extracellular]
   Evidence: PMID 9515184

350. oxidation of S-ibuprofen to 3-hydroxy-ibuprofen in heaptocytes (IBUP_SCYP3hep), EC 1.14.13.-, 1.14.14.1
   H+ + NADPH + O2 + ibuprofen-S → H2O + NADP+ + 3-hydroxy S-ibuprofen  (endoplasmic reticulum)
   Genes: LOC105009625 or LOC105009626
   Evidence: PMID 9296349, 18787056

351. glucuronidation of S-3-hydroxy ibuprofen (3HIBUP_SGLUhep), EC 2.4.1.17
   UDP-glucuronate + 3-hydroxy S-ibuprofen → UDP + 3-hydroxy S-ibuprofen-glucuronide  (endoplasmic reticulum)
   Genes: ENSELUG00000000522 or ugt5g2 or ENSELUG00000004376 or ENSELUG00000005505 or LOC105018372 or LOC105011170 or LOC105011164 or ENSELUG00000023037 or LOC105028406 or ENSELUG00000030271 or ENSELUG00000030443 or ENSELUG00000032479 or ENSELUG00000033055 or LOC105021794
   Evidence: PMID 9515184

352. 3HIBUPGLUC Sitr (3HIBUPGLUC_Sitr)
   3-hydroxy S-ibuprofen-glucuronide [endoplasmic reticulum] ⇌ 3-hydroxy S-ibuprofen-glucuronide [cytosol]

353. release of 3-hydroxy S-ibuprofen-glucuronide into hepatic vein (3HIBUPGLUC_Sthv)
   3-hydroxy S-ibuprofen-glucuronide [cytosol] ⇌ 3-hydroxy S-ibuprofen-glucuronide [extracellular]
   Evidence: PMID 9515184

354. 3HIBUP Sitr (3HIBUP_Sitr)
   3-hydroxy S-ibuprofen [endoplasmic reticulum] ⇌ 3-hydroxy S-ibuprofen [cytosol]

355. release of S-3-hydroxy-ibuprofen into hepatic vein (3HIBUP_Sthv)
   3-hydroxy S-ibuprofen [cytosol] ⇌ 3-hydroxy S-ibuprofen [extracellular]
   Evidence: PMID 9515184

356. hydrolysis of ibuprofen-CoA in hepatocytes (IBUP_SACOT2), EC 3.1.2.2, 3.1.2.27, 3.1.2.-
   H2O + ibuprofen-CoA-S form → CoA + H+ + ibuprofen-S  (cytosol)
   Genes: acot11b or LOC109614640 or acot20 or acot8
   Evidence: PMID 9299485

357. taurine conjugation of S-ibuprofen (IBUP_SCONJhep)
   taurine + ibuprofen-CoA-S form → CoA + H+ + taurine conjugate of S-ibuprofen  (cytosol)

358. release of taurine conjugate of S-ibuprofen into hepatic vein (TAURIBUP_Sthv)
   taurine conjugate of S-ibuprofen [cytosol] ⇌ taurine conjugate of S-ibuprofen [extracellular]
   Evidence: PMID 9515184

359. efflux of Losartan-N1-glucuronide into hepatic vein (LSTN1GLUCtev)
   Losartan-N1-glucuronide [cytosol] ⇌ Losartan-N1-glucuronide [extracellular]
   Evidence: PMID 9918907, 16029066, 9518174, 1352222

360. efflux of Losartan-M1 into hepatic vein (LSTNM1tev)
   Losartan-M1 [cytosol] ⇌ Losartan-M1 [extracellular]
   Evidence: PMID 9918907, 16029066, 9518174, 1352222

361. efflux of Losartan-M2 into hepatic vein (LSTNM2tev)
   Losartan-M2 [cytosol] ⇌ Losartan-M2 [extracellular]
   Evidence: PMID 9918907, 16029066, 9518174, 1352222

362. efflux of Losartan-M4 (glucuronide derivative) into hepatic vein (LSTNM4tev)
   Losartan-M4 (glucuronide derivative) [cytosol] ⇌ Losartan-M4 (glucuronide derivative) [extracellular]
   Evidence: PMID 9918907, 16029066, 9518174, 1352222

363. efflux of Losartan-M5 into hepatic vein (LSTNM5tev)
   Losartan-M5 [cytosol] ⇌ Losartan-M5 [extracellular]
   Evidence: PMID 9918907, 16029066, 9518174, 1352222

364. uptake of lovastatin by enterocytes (LVSTtu)
   lovastatin lactone form [extracellular] ⇌ lovastatin lactone form [cytosol]
   Evidence: PMID 16714062

365. conversion of pro-durg lovastatin to active hydroxyacid form in hepatocytes (LVSTACIDhep), EC 3.1.1.2
   H2O + lovastatin lactone form → H+ + lovastatin-hydroxyacid form  (cytosol)
   Genes: LOC105018843
   Evidence: PMID 9929499, 15772423, 1929403

366. reconversion of open acid form to lactone form of lovastatin (LVACLAChep)
   ATP + lovastatin-hydroxyacid form → AMP + PPi + lovastatin lactone form  (cytosol)
   Evidence: PMID 11560866, 7905377, 11950779

367. LVSTitr
   lovastatin lactone form [cytosol] ⇌ lovastatin lactone form [endoplasmic reticulum]

368. oxidation of lovastatin to 3-hydroxy-lovastatin in hepatocytes (LVSTOXD3Hhep), EC 1.14.13.-, 1.14.14.1
   H+ + NADPH + O2 + lovastatin lactone form → H2O + NADP+ + 3''-hydroxy-lovastatin lactone form  (endoplasmic reticulum)
   Genes: LOC105009625 or LOC105009626
   Evidence: PMID 1929403, 15998357, 11029845

369. 3HLVSTitr
   3''-hydroxy-lovastatin lactone form [endoplasmic reticulum] ⇌ 3''-hydroxy-lovastatin lactone form [cytosol]

370. conversion of 3-hydroxy-lovastatin lactone to acid form (3HLVSTAChep), EC 3.1.1.2
   H2O + 3''-hydroxy-lovastatin lactone form → H+ + 3''-hydroxy-lovastatin acid form  (cytosol)
   Genes: LOC105018843
   Evidence: PMID 1929403

371. release of 3-hydroxy-lovastatin acid form into bile (3HLVSTACtbc)
   ATP [cytosol] + H2O [cytosol] + 3''-hydroxy-lovastatin acid form [cytosol] → ADP [cytosol] + H+ [cytosol] + Pi [cytosol] + 3''-hydroxy-lovastatin acid form [extracellular]
   Evidence: PMID 1929403

372. oxidation of lovastatin to 6-beta-hydroxy-lovastatin in hepatocytes (LVSTOXD6Hhep), EC 1.14.13.-, 1.14.14.1
   H+ + NADPH + O2 + lovastatin lactone form → H2O + NADP+ + 6'-beta-hydroxy-lovastatin lactone form  (endoplasmic reticulum)
   Genes: LOC105009625 or LOC105009626
   Evidence: PMID 1929403, 15998357, 11029845

373. oxidation of lovastatin to 6-exomethylene-lovastatin in hepatocytes (LVSTOXD6METhep), EC 1.14.13.-, 1.14.14.1
   H+ + NADPH + O2 + lovastatin lactone form → 2 H2O + NADP+ + 6'-exomethylene-lovastatin lactone form  (endoplasmic reticulum)
   Genes: LOC105009625 or LOC105009626
   Evidence: PMID 1929403, 15998357, 11029845

374. LVSTACIDitr
   lovastatin-hydroxyacid form [cytosol] ⇌ lovastatin-hydroxyacid form [endoplasmic reticulum]

375. hydroxylation of lovastatin-hydroxyacid form to 6-beta-hydroxy-lovastatin-acid form (LVSTACOXD6Hhep), EC 1.14.13.-, 1.14.14.1
   H+ + NADPH + O2 + lovastatin-hydroxyacid form → H2O + NADP+ + 6'-beta-hydroxy-lovastatin-acid form  (endoplasmic reticulum)
   Genes: LOC105009625 or LOC105009626
   Evidence: PMID 15998357

376. hydroxylation of lovastatin-hydroxyacid form to 6-beta-hydroxy-lovastatin-acid form (LVSTACOXD6MEhep), EC 1.14.13.-, 1.14.14.1
   H+ + NADPH + O2 + lovastatin-hydroxyacid form → 2 H2O + NADP+ + 6'-exomethylene-lovastatin-acid form  (endoplasmic reticulum)
   Genes: LOC105009625 or LOC105009626
   Evidence: PMID 15998357

377. uptake of midazolam by enterocytes (MDZtd)
   Midazolam [extracellular] ⇌ Midazolam [cytosol]
   Evidence: PMID 17498391

378. MDZitr
   Midazolam [cytosol] ⇌ Midazolam [endoplasmic reticulum]

379. oxidation of midazolam to 1-OH-midazolam in hepatocytes (1OHMDZhr), EC 1.14.13.-, 1.14.14.1
   H+ + NADPH + O2 + Midazolam → H2O + NADP+ + 1'-OH-midazolam  (endoplasmic reticulum)
   Genes: LOC105009625 or LOC105009626
   Evidence: PMID 8689807, 3196361, 8185679, 18256203, 17635335

380. oxidation of 1-OH-midazolam to 1,4-Dihydroxy-midazolam in hepatocytes (14HMDZhr), EC 1.14.13.-, 1.14.14.1
   H+ + NADPH + O2 + 1'-OH-midazolam → H2O + NADP+ + 1,4-Dihydroxy-midazolam  (endoplasmic reticulum)
   Genes: LOC105009625 or LOC105009626
   Evidence: PMID 8689807, 3196361, 8185679, 18256203, 17635335

381. 14HMDZitr
   1,4-Dihydroxy-midazolam [endoplasmic reticulum] ⇌ 1,4-Dihydroxy-midazolam [cytosol]

382. efflux of 1,4-Dihydroxy-midazolam into hepatic vein (14MDZtev)
   1,4-Dihydroxy-midazolam [cytosol] ⇌ 1,4-Dihydroxy-midazolam [extracellular]
   Evidence: PMID 18256203, 7199324

383. glucuronidation of 1-OH-midazolam in enterocytes (1HMDGLUChr)
   UDP-glucuronate + 1'-OH-midazolam → H+ + UDP + 1'-OH-midazolam-glucuronide  (endoplasmic reticulum)
   Genes: ENSELUG00000000522 or ugt5g2 or ENSELUG00000004376 or ENSELUG00000005505 or LOC105018372 or LOC105011170 or LOC105011164 or ENSELUG00000023037 or LOC105028406 or ENSELUG00000030271 or ENSELUG00000030443 or ENSELUG00000032479 or ENSELUG00000033055 or LOC105021794
   Evidence: PMID 17998299

384. 1OHMDZitr
   1'-OH-midazolam [endoplasmic reticulum] ⇌ 1'-OH-midazolam [cytosol]

385. efflux of 1-OH-midazolam into portal blood (1OHMDZtep)
   1'-OH-midazolam [cytosol] ⇌ 1'-OH-midazolam [extracellular]
   Evidence: PMID 17498391

386. oxidation of midazolam to 4-OH-midazolam in hepatocytes (4OHMDZhr), EC 1.14.13.-, 1.14.14.1
   H+ + NADPH + O2 + Midazolam → H2O + NADP+ + 4-OH-midazolam  (endoplasmic reticulum)
   Genes: LOC105009625 or LOC105009626
   Evidence: PMID 8689807, 3196361, 8185679, 18256203, 17635335

387. oxidation of 4-OH-midazolam to 1,4-Dihydroxy-midazolam in hepatocytes (14HMDZALThr), EC 1.14.13.-, 1.14.14.1
   H+ + NADPH + O2 + 4-OH-midazolam → H2O + NADP+ + 1,4-Dihydroxy-midazolam  (endoplasmic reticulum)
   Genes: LOC105009625 or LOC105009626
   Evidence: PMID 8689807, 3196361, 8185679, 18256203, 17635335

388. glucuronidation of 4-OH-midazolam in enterocytes (4HMDZGLUChr)
   UDP-glucuronate + 4-OH-midazolam → H+ + UDP + 4-OH-midazolam-glucuronide  (endoplasmic reticulum)
   Genes: ENSELUG00000000522 or ugt5g2 or ENSELUG00000004376 or ENSELUG00000005505 or LOC105018372 or LOC105011170 or LOC105011164 or ENSELUG00000023037 or LOC105028406 or ENSELUG00000030271 or ENSELUG00000030443 or ENSELUG00000032479 or ENSELUG00000033055 or LOC105021794
   Evidence: PMID 8689807, 3196361, 8185679, 18256203, 17998299

389. 4HMDGLUCitr
   4-OH-midazolam-glucuronide [endoplasmic reticulum] ⇌ 4-OH-midazolam-glucuronide [cytosol]

390. efflux of 4-OH-midazolam-glucuronide into hepatic vein (4HMDGLUCtev)
   4-OH-midazolam-glucuronide [cytosol] ⇌ 4-OH-midazolam-glucuronide [extracellular]
   Evidence: PMID 18256203, 7199324

391. 4OHMDZitr
   4-OH-midazolam [endoplasmic reticulum] ⇌ 4-OH-midazolam [cytosol]

392. efflux of 4-OH-midazolam into hepatic vein (4OHMDZtev)
   4-OH-midazolam [cytosol] ⇌ 4-OH-midazolam [extracellular]
   Evidence: PMID 18256203, 7199324

393. MDZGLChr
   UDP-glucuronate + Midazolam → UDP + Midazolam-glucuronide  (endoplasmic reticulum)

394. MDZGLCitr
   Midazolam-glucuronide [endoplasmic reticulum] ⇌ Midazolam-glucuronide [cytosol]

395. efflux of midazolam-glucuronide into hepatic vein (MDZGLCtev)
   Midazolam-glucuronide [cytosol] ⇌ Midazolam-glucuronide [extracellular]
   Evidence: PMID 18256203, 7199324

396. oxidation of nifepine to nitropyridine metabolite in hepatocytes (NFDOXDhc)
   NADP+ + nifedipine → H+ + NADPH + Nitropyridine metabolite of nifedipine  (cytosol)
   Evidence: PMID 3203042, 12814972, 3609112

397. exit of nitropyridine metabolite of nifedipine into portal vein (NFDNPYtep)
   Nitropyridine metabolite of nifedipine [cytosol] ⇌ Nitropyridine metabolite of nifedipine [extracellular]
   Evidence: PMID 3203042

398. NFDNPYitr
   Nitropyridine metabolite of nifedipine [cytosol] ⇌ Nitropyridine metabolite of nifedipine [endoplasmic reticulum]

399. demethylation of nitropyridine metabolite of nifedipine in hepatocytes (NFDDMEThr)
   SAH + Nitropyridine metabolite of nifedipine → SAM + acid metabolite of nifedipine  (endoplasmic reticulum)
   Evidence: PMID 3203042, 12814972, 3609112

400. oxidation of acid metabolite of nifedipine in hepatocytes (NFDACOXDhc), EC 1.14.13.-, 1.14.14.1
   H+ + NADPH + O2 + acid metabolite of nifedipine → H2O + NADP+ + hydroxy metabolite of nifedipine  (endoplasmic reticulum)
   Genes: LOC105009625 or LOC105009626
   Evidence: PMID 3203042, 12814972, 3609112

401. NFDOHitr
   hydroxy metabolite of nifedipine [endoplasmic reticulum] ⇌ hydroxy metabolite of nifedipine [cytosol]

402. lactonization of hydroxy metabolite of nifedipine in hepatocytes (NFDLAChc)
   H+ + hydroxy metabolite of nifedipine ⇌ H2O + lactone form of nifedipine  (cytosol)
   Evidence: PMID 3203042, 12814972, 3609112

403. exit of lactone form of nifedipine into portal vein (NFDLACtep)
   lactone form of nifedipine [cytosol] ⇌ lactone form of nifedipine [extracellular]
   Evidence: PMID 3203042

404. exit of hydroxy metabolite of nifedipine into portal vein (NFDOHtep)
   hydroxy metabolite of nifedipine [cytosol] ⇌ hydroxy metabolite of nifedipine [extracellular]
   Evidence: PMID 3203042

405. NFDACitr
   acid metabolite of nifedipine [endoplasmic reticulum] ⇌ acid metabolite of nifedipine [cytosol]

406. exit of acid metabolite of nifedipine into portal vein (NFDACtep)
   acid metabolite of nifedipine [cytosol] ⇌ acid metabolite of nifedipine [extracellular]
   Evidence: PMID 3203042

407. conversion of lactone to open acid form of rosuvastatin (RSVSPONhc), EC 3.1.1.81
   2 H2O + rosuvastatin-5S-lactone → 2 H+ + rosuvastatin  (cytosol)
   Genes: LOC105018843
   Evidence: PMID 14693307, 11256847, 22108655, 11950779, 15801541

408. uptake of simvastatin by enterocytes (SMVtv)
   simvastatin lactone form [extracellular] ⇌ simvastatin lactone form [cytosol]
   Evidence: PMID 16714062

409. conversion of simvastatin pro-drug to active form (SMVHYDROhep), EC 3.1.1.2
   H2O + simvastatin lactone form → H+ + simvastatin dihydroxy acid form  (cytosol)
   Genes: LOC105018843
   Evidence: PMID 1976071, 9321523, 1971563, 11950779

410. efflux of simvastatin dihydroxy acid form into hepatic vein (SMVACIDtev)
   simvastatin dihydroxy acid form [cytosol] ⇌ simvastatin dihydroxy acid form [extracellular]
   Evidence: PMID 1971563

411. conversion of open acid form to lactone form of simvastatin (SMVLAChep)
   ATP + simvastatin dihydroxy acid form → AMP + PPi + simvastatin lactone form  (cytosol)
   Evidence: PMID 11950779

412. SMVitr
   simvastatin lactone form [cytosol] ⇌ simvastatin lactone form [endoplasmic reticulum]

413. formation of 3,5-dihydrodoil simvastatin (35DSMVhep), EC 1.14.13.-, 1.14.14.1
   H+ + NADPH + O2 + simvastatin lactone form → NADP+ + 3',5'-dihydrodiol-simvastatin-lactone form  (endoplasmic reticulum)
   Genes: LOC105009625 or LOC105009626
   Evidence: PMID 9321523

414. 35DSMVitr
   3',5'-dihydrodiol-simvastatin-lactone form [endoplasmic reticulum] ⇌ 3',5'-dihydrodiol-simvastatin-lactone form [cytosol]

415. efflux of 3,5-dihydrodiol-simvastatin-lactone form into bile (35DSMVteb)
   ATP [cytosol] + H2O [cytosol] + 3',5'-dihydrodiol-simvastatin-lactone form [cytosol] → ADP [cytosol] + H+ [cytosol] + Pi [cytosol] + 3',5'-dihydrodiol-simvastatin-lactone form [extracellular]
   Evidence: PMID 19482594, 16321621, 15497697

416. oxidation of simvastatin to 6-beta-hydroxy simvastatin (6HSMVhep), EC 1.14.13.-, 1.14.14.1
   H+ + NADPH + O2 + simvastatin lactone form → H2O + NADP+ + 6'-beta-hydroxy simvastatin lactone  (endoplasmic reticulum)
   Genes: LOC105009625 or LOC105009626
   Evidence: PMID 9321523, 9804052, 1976071, 1971563, 15998357, 9217719, 16388406

417. acid catalyzed rearrangement of 6-beta-hydroxy-simvastatin to 3-hydroxy simvastatin (3HSMVhep), EC 1.14.13.-, 1.14.14.1
   6'-beta-hydroxy simvastatin lactone → 3'-hydroxy-simvastatin-lactone form  (endoplasmic reticulum)
   Genes: LOC105009625 or LOC105009626
   Evidence: PMID 9321523, 9804052, 1976071, 1971563, 15998357, 9217719, 16388406

418. 3HSMVitr
   3'-hydroxy-simvastatin-lactone form [endoplasmic reticulum] ⇌ 3'-hydroxy-simvastatin-lactone form [cytosol]

419. conversion of 3-hydroxy simvastatin lactone to acid form (3HSMVACIDhep), EC 3.1.1.2
   H2O + 3'-hydroxy-simvastatin-lactone form → H+ + 3'-hydroxy-simvastatin-acid form  (cytosol)
   Genes: LOC105018843
   Evidence: PMID 1976071, 9321523

420. efflux of 3-hydroxy-simvastatin-acid form into bile (3HSMVACIDteb)
   ATP [cytosol] + H2O [cytosol] + 3'-hydroxy-simvastatin-acid form [cytosol] → ADP [cytosol] + H+ [cytosol] + Pi [cytosol] + 3'-hydroxy-simvastatin-acid form [extracellular]
   Evidence: PMID 19482594, 16321621, 15497697

421. 6HSMVitr
   6'-beta-hydroxy simvastatin lactone [endoplasmic reticulum] ⇌ 6'-beta-hydroxy simvastatin lactone [cytosol]

422. conversion of 6-beta-hydroxy simvastatin lactone to acid form (6HSMVACIDhep), EC 3.1.1.2
   H2O + 6'-beta-hydroxy simvastatin lactone → H+ + 6'-beta-hydroxy simvastatin acid  (cytosol)
   Genes: LOC105018843
   Evidence: PMID 1976071, 9321523

423. efflux of 6-beta-hydroxy simvastatin acid into bile (6HSMVACIDteb)
   ATP [cytosol] + H2O [cytosol] + 6'-beta-hydroxy simvastatin acid [cytosol] → ADP [cytosol] + H+ [cytosol] + Pi [cytosol] + 6'-beta-hydroxy simvastatin acid [extracellular]
   Evidence: PMID 19482594, 16321621, 15497697

424. oxidation of simvastatin to 6-exomethylene lactone form (6MSMVhep), EC 1.14.13.-, 1.14.14.1
   H+ + NADPH + O2 + simvastatin lactone form → 2 H2O + NADP+ + 6'-exomethylene-simvastatin-lactone form  (endoplasmic reticulum)
   Genes: LOC105009625 or LOC105009626
   Evidence: PMID 9321523, 9804052, 1976071, 1971563, 15998357, 9217719, 16388406

425. oxidation of 6-exomethylene simvastatin to 6-beta-hydroxy carboxy simvastatin lactone form (6CSMVhep), EC 1.14.13.-, 1.14.14.1
   NADPH + 2 O2 + 6'-exomethylene-simvastatin-lactone form → H2O2 + NADP+ + 6'-beta-carboxy-simvastatin-lactone form  (endoplasmic reticulum)
   Genes: LOC105009625 or LOC105009626
   Evidence: PMID 9321523, 9804052, 1976071, 1971563, 15998357, 9217719, 16388406

426. 6CSMVitr
   6'-beta-carboxy-simvastatin-lactone form [cytosol] ⇌ 6'-beta-carboxy-simvastatin-lactone form [endoplasmic reticulum]

427. oxidation of 6-exomethylene simvastatin to 6-beta-hydroxy methyl simvastatin (6HMSMVhep), EC 1.14.13.-, 1.14.14.1
   H+ + H2O + NADPH + O2 + 6'-exomethylene-simvastatin-lactone form → H2O2 + NADP+ + 6'-beta-hydroxy-methyl-simvastatin-lactone form  (endoplasmic reticulum)
   Genes: LOC105009625 or LOC105009626
   Evidence: PMID 9321523, 9804052, 1976071, 1971563, 15998357, 9217719, 16388406

428. 6HMSMVitr
   6'-beta-hydroxy-methyl-simvastatin-lactone form [cytosol] ⇌ 6'-beta-hydroxy-methyl-simvastatin-lactone form [endoplasmic reticulum]

429. SMVACIDitr
   simvastatin dihydroxy acid form [cytosol] ⇌ simvastatin dihydroxy acid form [endoplasmic reticulum]

430. glucuronidation of the open acid form of simvastatin (SMVGLUChep), EC 2.4.1.17
   UDP-glucuronate + simvastatin dihydroxy acid form → UDP + simvastatin-acyl-glucuronide  (endoplasmic reticulum)
   Genes: ENSELUG00000000522 or ugt5g2 or ENSELUG00000004376 or ENSELUG00000005505 or LOC105018372 or LOC105011170 or LOC105011164 or LOC105007829 or LOC105010391 or ENSELUG00000023037 or LOC105028406 or ENSELUG00000030271 or ENSELUG00000030443 or ENSELUG00000032479 or ENSELUG00000033055 or LOC105021794
   Evidence: PMID 11950779

431. beta-glucuronidation of simvastatin-acyl-glucuronide to simvastatin dihydroxy acid form (SMVACIDhep), EC 3.2.1.31
   H2O + simvastatin-acyl-glucuronide → glucuronate + H+ + simvastatin dihydroxy acid form  (endoplasmic reticulum)
   Genes: gusb
   Evidence: PMID 11950779

432. spontaneous conversion of glucuronide to lactone form of simvastatin (SMVGLUCLAChep)
   simvastatin-acyl-glucuronide → glucuronate + simvastatin lactone form  (endoplasmic reticulum)
   Evidence: PMID 11950779

433. uptake of tacrolimus by enterocytes (TACRDtsc)
   Tacrolimus [extracellular] ⇌ Tacrolimus [cytosol]
   Evidence: PMID 12676880

434. TACRitr
   Tacrolimus [cytosol] ⇌ Tacrolimus [endoplasmic reticulum]

435. oxidation of tacrolimus in hepatocytes (12HTACRhr), EC 1.14.13.-, 1.14.14.1
   H+ + NADPH + O2 + Tacrolimus → H2O + NADP+ + 12-HT or M-VI, 12-hydroxy tacrolimus  (endoplasmic reticulum)
   Genes: LOC105009625 or LOC105009626
   Evidence: PMID 16501005, 12190331, 7536652, 1382896, 17965516

436. 12HTACRitr
   12-HT or M-VI, 12-hydroxy tacrolimus [endoplasmic reticulum] ⇌ 12-HT or M-VI, 12-hydroxy tacrolimus [cytosol]

437. efflux of 12-hydroxy tacrolimus into intestinal lumen by ABC transporter (12HTACRtu)
   ATP [cytosol] + H2O [cytosol] + 12-HT or M-VI, 12-hydroxy tacrolimus [cytosol] → ADP [cytosol] + H+ [cytosol] + Pi [cytosol] + 12-HT or M-VI, 12-hydroxy tacrolimus [extracellular]
   Evidence: PMID 12190331

438. exit of 12-hydroxy tacrolimus into portal blood (12HTACRtep)
   12-HT or M-VI, 12-hydroxy tacrolimus [cytosol] ⇌ 12-HT or M-VI, 12-hydroxy tacrolimus [extracellular]
   Evidence: PMID 12676880, 8732283

439. demthylation of tacrolimus to 13-O-desmethyl tacrolimus in hepatocytes (13DMThr)
   H+ + SAH + Tacrolimus → SAM + 13-O-desmethyl tacrolimus, 13-DMT or M-I  (endoplasmic reticulum)
   Evidence: PMID 16501005, 12190331, 7536652, 1382896

440. demethylation of 13-O-desmethyl-tacrolimus to 13,31-O-Didesmethyl-tacrolimus in hepatocytes (1331TAALThr)
   H+ + SAH + 13-O-desmethyl tacrolimus, 13-DMT or M-I → SAM + 13,31-O-Didesmethyl-tacrolimus  (endoplasmic reticulum)
   Evidence: PMID 12190331, 7536652, 17965516

441. 13HTACRitr
   13,31-O-Didesmethyl-tacrolimus [endoplasmic reticulum] ⇌ 13,31-O-Didesmethyl-tacrolimus [cytosol]

442. efflux of 13,31-O-Didesmethyl-tacrolimus into bile (1331TACRteb)
   ATP [cytosol] + H2O [cytosol] + 13,31-O-Didesmethyl-tacrolimus [cytosol] → ADP [cytosol] + H+ [cytosol] + Pi [cytosol] + 13,31-O-Didesmethyl-tacrolimus [extracellular]
   Evidence: PMID 10348790, 17965516, 12190331, 7534100

443. exit of 13,31-O-Didesmethyl-tacrolimus into hepatic vein (1331TACRtev)
   13,31-O-Didesmethyl-tacrolimus [cytosol] → 13,31-O-Didesmethyl-tacrolimus [extracellular]
   Evidence: PMID 10348790, 17965516, 12190331, 7534100

444. demthylation of 13-O-desmethyl tacrolimus to 13,15-O-didesmethyl tacrolimus in hepatocytes (1513DTACRhr)
   H+ + SAH + 13-O-desmethyl tacrolimus, 13-DMT or M-I → SAM + 13,15-O-didesmethyl tacrolimus  (endoplasmic reticulum)
   Evidence: PMID 16501005, 12190331, 7536652, 1382896

445. 1513TACRitr
   13,15-O-didesmethyl tacrolimus [endoplasmic reticulum] ⇌ 13,15-O-didesmethyl tacrolimus [cytosol]

446. efflux of 13,15-O-didesmethyl tacrolimus into intestinal lumen by ABC transporter (1513TACRtu)
   ATP [cytosol] + H2O [cytosol] + 13,15-O-didesmethyl tacrolimus [cytosol] → ADP [cytosol] + H+ [cytosol] + Pi [cytosol] + 13,15-O-didesmethyl tacrolimus [extracellular]
   Evidence: PMID 12190331

447. exit of 13,15-O-didesmethyl tacrolimus into portal blood (1513TACRtep)
   13,15-O-didesmethyl tacrolimus [cytosol] ⇌ 13,15-O-didesmethyl tacrolimus [extracellular]
   Evidence: PMID 12676880, 8732283

448. 13DMTitr
   13-O-desmethyl tacrolimus, 13-DMT or M-I [endoplasmic reticulum] ⇌ 13-O-desmethyl tacrolimus, 13-DMT or M-I [cytosol]

449. efflux of 13-O-desmethyl tacrolimus into intestinal lumen by ABC transporter (13DMTtu)
   ATP [cytosol] + H2O [cytosol] + 13-O-desmethyl tacrolimus, 13-DMT or M-I [cytosol] → ADP [cytosol] + H+ [cytosol] + Pi [cytosol] + 13-O-desmethyl tacrolimus, 13-DMT or M-I [extracellular]
   Evidence: PMID 12190331

450. exit of 13-O-desmethyl tacrolimus into portal blood (13DMTtep)
   13-O-desmethyl tacrolimus, 13-DMT or M-I [cytosol] ⇌ 13-O-desmethyl tacrolimus, 13-DMT or M-I [extracellular]
   Evidence: PMID 12676880, 8732283

451. demethylation of tacrolimus to 15-O-desmethyl tacrolimus in hepatocytes (15DMThr)
   H+ + SAH + Tacrolimus → SAM + 15-DMT or M-III, 15-O-desmethyl tacrolimus  (endoplasmic reticulum)
   Evidence: PMID 16501005, 12190331, 7536652, 1382896

452. demthylation of 15-O-desmethyl tacrolimus to 13,15-O-didesmethyl tacrolimus in hepatocytes (1513DTALThr)
   H+ + SAH + 15-DMT or M-III, 15-O-desmethyl tacrolimus → SAM + 13,15-O-didesmethyl tacrolimus  (endoplasmic reticulum)
   Evidence: PMID 12190331, 7536652, 17965516

453. demethylation of 15-O-desmethyl tacrolimus to 15, 31-O-Didesmethyl-tacrolimus in hepatocytes (1531TACRhr)
   H+ + SAH + 15-DMT or M-III, 15-O-desmethyl tacrolimus → SAM + 15,31-O-Didesmethyl-tacrolimus  (endoplasmic reticulum)
   Evidence: PMID 12190331, 7536652, 17965516

454. 1531TACRitr
   15,31-O-Didesmethyl-tacrolimus [endoplasmic reticulum] ⇌ 15,31-O-Didesmethyl-tacrolimus [cytosol]

455. efflux of 15, 31-O-Didesmethyl-tacrolimus into bile (1531TACRteb)
   ATP [cytosol] + H2O [cytosol] + 15,31-O-Didesmethyl-tacrolimus [cytosol] → ADP [cytosol] + H+ [cytosol] + Pi [cytosol] + 15,31-O-Didesmethyl-tacrolimus [extracellular]
   Evidence: PMID 10348790, 17965516, 12190331, 7534100

456. exit of 15, 31-O-Didesmethyl-tacrolimus into hepatic vein (1531TACRtev)
   15,31-O-Didesmethyl-tacrolimus [cytosol] → 15,31-O-Didesmethyl-tacrolimus [extracellular]
   Evidence: PMID 10348790, 17965516, 12190331, 7534100

457. 15DMTitr
   15-DMT or M-III, 15-O-desmethyl tacrolimus [endoplasmic reticulum] ⇌ 15-DMT or M-III, 15-O-desmethyl tacrolimus [cytosol]

458. efflux of 15-O-desmethyl tacrolimus into intestinal lumen by ABC transporter (15DMTtu)
   ATP [cytosol] + H2O [cytosol] + 15-DMT or M-III, 15-O-desmethyl tacrolimus [cytosol] → ADP [cytosol] + H+ [cytosol] + Pi [cytosol] + 15-DMT or M-III, 15-O-desmethyl tacrolimus [extracellular]
   Evidence: PMID 12190331

459. exit of 15-O-desmethyl tacrolimus into portal blood (15DMTtep)
   15-DMT or M-III, 15-O-desmethyl tacrolimus [cytosol] ⇌ 15-DMT or M-III, 15-O-desmethyl tacrolimus [extracellular]
   Evidence: PMID 12676880, 8732283

460. demethylation of tacrolimus to 31-O-desmethyl tacrolimus in hepatocytes (31DMThr)
   H+ + SAH + Tacrolimus → SAM + 31-DMT or M-II, 31-O-desmethyl tacrolimus  (endoplasmic reticulum)
   Evidence: PMID 16501005, 12190331, 7536652, 1382896

461. demethylation of 31-O-desmethyl-tacrolimus to 13,31-O-Didesmethyl-tacrolimus in hepatocytes (1331TACRhr)
   H+ + SAH + 31-DMT or M-II, 31-O-desmethyl tacrolimus → SAM + 13,31-O-Didesmethyl-tacrolimus  (endoplasmic reticulum)
   Evidence: PMID 12190331, 7536652, 17965516

462. demethylation of 31-O-desmethyl tacrolimus to 15, 31-O-Didesmethyl-tacrolimus in hepatocytes (1531TALThr)
   H+ + SAH + 31-DMT or M-II, 31-O-desmethyl tacrolimus → SAM + 15,31-O-Didesmethyl-tacrolimus  (endoplasmic reticulum)
   Evidence: PMID 12190331, 7536652, 17965516

463. 31DMTitr
   31-DMT or M-II, 31-O-desmethyl tacrolimus [endoplasmic reticulum] ⇌ 31-DMT or M-II, 31-O-desmethyl tacrolimus [cytosol]

464. efflux of 31-O-desmethyl tacrolimus into intestinal lumen by ABC transporter (31DMTtu)
   ATP [cytosol] + H2O [cytosol] + 31-DMT or M-II, 31-O-desmethyl tacrolimus [cytosol] → ADP [cytosol] + H+ [cytosol] + Pi [cytosol] + 31-DMT or M-II, 31-O-desmethyl tacrolimus [extracellular]
   Evidence: PMID 12190331

465. exit of 31-O-desmethyl tacrolimus into portal blood (31DMTtep)
   31-DMT or M-II, 31-O-desmethyl tacrolimus [cytosol] ⇌ 31-DMT or M-II, 31-O-desmethyl tacrolimus [extracellular]
   Evidence: PMID 12676880, 8732283

466. formation of epoxy derivative of tacrolimus in hepatocytes (EPOXTAChr)
   3 H+ + O2 + 3 SAH + Tacrolimus → 3 SAM + 31-O-Desmethyl,19-Hydroxy,37, 39-Epoxy-tacrolimus  (endoplasmic reticulum)
   Evidence: PMID 12190331, 7536652, 17965516, 16501005

467. EPOXTACitr
   31-O-Desmethyl,19-Hydroxy,37, 39-Epoxy-tacrolimus [cytosol] ⇌ 31-O-Desmethyl,19-Hydroxy,37, 39-Epoxy-tacrolimus [endoplasmic reticulum]

468. efflux of thiomethyl-sulphoxide-acetaminophen-glucuronide into hepatic vein (TSACGLUCtev)
   ATP [cytosol] + H2O [cytosol] + thiomethyl-sulphoxide-acetaminophen-glucuronide [cytosol] → ADP [cytosol] + H+ [cytosol] + Pi [cytosol] + thiomethyl-sulphoxide-acetaminophen-glucuronide [extracellular]
   Evidence: PMID 1026559, 11215692

469. 1HIBUP Sitr (1HIBUP_Sitr)
   1-hydroxy S-ibuprofen [endoplasmic reticulum] ⇌ 1-hydroxy S-ibuprofen [cytosol]

470. release of 1-hydroxy-ibuprofen into hepatic vein (1HIBUP_Sthv)
   1-hydroxy S-ibuprofen [cytosol] ⇌ 1-hydroxy S-ibuprofen [extracellular]
   Evidence: PMID 9515184

471. 3OHACMPitr
   3-hydroxy-acetaminophen [cytosol] ⇌ 3-hydroxy-acetaminophen [endoplasmic reticulum]

472. 6OHFVSitr
   6-hydroxy-fluvastatin [cytosol] ⇌ 6-hydroxy-fluvastatin [endoplasmic reticulum]

473. CARIBUP Sitr (CARIBUP_Sitr)
   S-carboxy ibuprofen [cytosol] ⇌ S-carboxy ibuprofen [endoplasmic reticulum]

474. glucuronidation of S-carboxy ibuprofen (CARIBUP_SGLUhep), EC 2.4.1.17
   UDP-glucuronate + S-carboxy ibuprofen → UDP + S-carboxy ibuprofen glucuronide  (endoplasmic reticulum)
   Genes: ENSELUG00000000522 or ugt5g2 or ENSELUG00000004376 or ENSELUG00000005505 or LOC105018372 or LOC105011170 or LOC105011164 or ENSELUG00000023037 or LOC105028406 or ENSELUG00000030271 or ENSELUG00000030443 or ENSELUG00000032479 or ENSELUG00000033055 or LOC105021794
   Evidence: PMID 9515184

475. CARIBUPGLU Sitr (CARIBUPGLU_Sitr)
   S-carboxy ibuprofen glucuronide [cytosol] ⇌ S-carboxy ibuprofen glucuronide [endoplasmic reticulum]

476. CRVSM31itr
   cerivastatin-M31 [cytosol] ⇌ cerivastatin-M31 [endoplasmic reticulum]

477. DESFVSitr
   N-desisopropyl-fluvastatin [cytosol] ⇌ N-desisopropyl-fluvastatin [endoplasmic reticulum]

478. FVSTETitr
   des-isopropyl-dihydro-fluvastatin-tetranor [cytosol] ⇌ des-isopropyl-dihydro-fluvastatin-tetranor [endoplasmic reticulum]

479. glucuronidation of des-isopropyl-dihydro-fluvastatin-tetranor (FVSTETGLUhc)
   UDP-glucuronate + des-isopropyl-dihydro-fluvastatin-tetranor → H+ + UDP + des-isopropyl-dihydro-fluvastatin-tetranor-glucuronide  (endoplasmic reticulum)
   Evidence: PMID 8104114

480. FVSTETGLUitr
   des-isopropyl-dihydro-fluvastatin-tetranor-glucuronide [cytosol] ⇌ des-isopropyl-dihydro-fluvastatin-tetranor-glucuronide [endoplasmic reticulum]

481. NDERSVitr
   N-desmethyl-rosuvastatin [cytosol] ⇌ N-desmethyl-rosuvastatin [endoplasmic reticulum]

482. PTVSTM13itr
   pitavastatin-M13 [endoplasmic reticulum] ⇌ pitavastatin-M13 [cytosol]

483. PTVSTM13te
   pitavastatin-M13 [cytosol] ⇌ pitavastatin-M13 [extracellular]

484. TMDM1itr
   Torasemide-M1 [endoplasmic reticulum] ⇌ Torasemide-M1 [cytosol]

485. TMDM5itr
   Torasemide-M5 [cytosol] ⇌ Torasemide-M5 [endoplasmic reticulum]

486. H2O2itr
   H2O2 [endoplasmic reticulum] ⇌ H2O2 [cytosol]

487. UDPRIBc
   H2O + NAD+ + UDP-glucuronate → CO2 + NADH + udp-ribose  (cytosol)

488. PAPSitr
   PAPS [endoplasmic reticulum] ⇌ PAPS [cytosol]

489. 6BHGLZitr
   6-beta-OH-gliclazide [endoplasmic reticulum] ⇌ 6-beta-OH-gliclazide [cytosol]

490. excretion of 6-beta-OH-gliclazide into bile (6BHGLZABCt)
   ATP [cytosol] + H2O [cytosol] + 6-beta-OH-gliclazide [cytosol] → ADP [cytosol] + H+ [cytosol] + Pi [cytosol] + 6-beta-OH-gliclazide [extracellular]
   Evidence: PMID 1794262

491. excretion of 6-beta-OH-gliclazide into hepatic vein (6BHGLZtev)
   6-beta-OH-gliclazide [cytosol] ⇌ 6-beta-OH-gliclazide [extracellular]
   Evidence: PMID 8825191

492. 7BHGLZitr
   7-beta-OH-gliclazide [endoplasmic reticulum] ⇌ 7-beta-OH-gliclazide [cytosol]

493. excretion of 7-beta-OH-gliclazide into bile (7BHGLZABCt)
   ATP [cytosol] + H2O [cytosol] + 7-beta-OH-gliclazide [cytosol] → ADP [cytosol] + H+ [cytosol] + Pi [cytosol] + 7-beta-OH-gliclazide [extracellular]
   Evidence: PMID 1794262

494. excretion of 7-beta-OH-gliclazide into hepatic vein (7BHGLZtev)
   7-beta-OH-gliclazide [cytosol] ⇌ 7-beta-OH-gliclazide [extracellular]
   Evidence: PMID 8825191

495. MHGLZitr
   Methyl-hydroxy-gliclazide [endoplasmic reticulum] ⇌ Methyl-hydroxy-gliclazide [cytosol]

496. excretion of Methyl-hydroxy-gliclazide into bile (MHGLZABCt)
   ATP [cytosol] + H2O [cytosol] + Methyl-hydroxy-gliclazide [cytosol] → ADP [cytosol] + H+ [cytosol] + Pi [cytosol] + Methyl-hydroxy-gliclazide [extracellular]
   Evidence: PMID 1794262

497. excretion of Methyl-hydroxy-gliclazide into hepatic vein (MHGLZtev)
   Methyl-hydroxy-gliclazide [cytosol] ⇌ Methyl-hydroxy-gliclazide [extracellular]
   Evidence: PMID 8825191

498. excretion of 4-beta-OH-gliclazide into bile (4BHGLZABCt)
   ATP [cytosol] + H2O [cytosol] + 4-beta-OH-gliclazide [cytosol] → ADP [cytosol] + H+ [cytosol] + Pi [cytosol] + 4-beta-OH-gliclazide [extracellular]
   Evidence: PMID 1794262

499. excretion of 4-beta-OH-gliclazide into hepatic vein (4BHGLZtev)
   4-beta-OH-gliclazide [cytosol] ⇌ 4-beta-OH-gliclazide [extracellular]
   Evidence: PMID 8825191

500. oxidation of gliclazide to 4-beta-OH-gliclazide in hepatocytes (4BHGLZhr)
   H+ + NADPH + O2 + Gliclazide → H2O + NADP+ + 4-beta-OH-gliclazide  (endoplasmic reticulum)
   Evidence: PMID 18204476, 1794262, 17517049, 8825191, 3984386

501. 4BHGLZitr
   4-beta-OH-gliclazide [endoplasmic reticulum] ⇌ 4-beta-OH-gliclazide [cytosol]

502. excretion of 6-alpha-OH-gliclazide into bile (6AHGLZABCt)
   ATP [cytosol] + H2O [cytosol] + 6-alpha-OH-gliclazide [cytosol] → ADP [cytosol] + H+ [cytosol] + Pi [cytosol] + 6-alpha-OH-gliclazide [extracellular]
   Evidence: PMID 1794262

503. excretion of 6-alpha-OH-gliclazide into hepatic vein (6AHGLZtev)
   6-alpha-OH-gliclazide [cytosol] ⇌ 6-alpha-OH-gliclazide [extracellular]
   Evidence: PMID 8825191

504. oxidation of gliclazide to 6-alpha-OH-gliclazide in hepatocytes (6AHGLZhr)
   H+ + NADPH + O2 + Gliclazide → H2O + NADP+ + 6-alpha-OH-gliclazide  (endoplasmic reticulum)
   Evidence: PMID 18204476, 1794262, 17517049, 8825191, 3984386

505. 6AHGLZitr
   6-alpha-OH-gliclazide [endoplasmic reticulum] ⇌ 6-alpha-OH-gliclazide [cytosol]

506. excretion of 7-alpha-OH-gliclazide into bile (7AHGLZABCt)
   ATP [cytosol] + H2O [cytosol] + 7-alpha-OH-gliclazide [cytosol] → ADP [cytosol] + H+ [cytosol] + Pi [cytosol] + 7-alpha-OH-gliclazide [extracellular]
   Evidence: PMID 1794262

507. excretion of 7-alpha-OH-gliclazide into hepatic vein (7AHGLZtev)
   7-alpha-OH-gliclazide [cytosol] ⇌ 7-alpha-OH-gliclazide [extracellular]
   Evidence: PMID 8825191

508. oxidation of gliclazide to 7-alpha-OH-gliclazide in hepatocytes (7AHGLZhr)
   H+ + NADPH + O2 + Gliclazide → H2O + NADP+ + 7-alpha-OH-gliclazide  (endoplasmic reticulum)
   Evidence: PMID 18204476, 1794262, 17517049, 8825191, 3984386

509. 7AHGLZitr
   7-alpha-OH-gliclazide [endoplasmic reticulum] ⇌ 7-alpha-OH-gliclazide [cytosol]

510. demethylation of cerivastatin-M23 to M24 in hepatocytes (CRVS23M24hc), EC 1.14.14.1, 1.14.13.-
   2 H+ + NADPH + O2 + SAH + cerivastatin-M23 → H2O2 + NADP+ + SAM + cerivastatin-M24  (endoplasmic reticulum)
   Genes: LOC105009625 or LOC105009626
   Evidence: PMID 10976657, 12433802, 9172950, 20739906, 9804052, 11129127

511. beta-glucuronidase of cerivastatin-M23-glucuronide to M23 form (CRVSM23hr), EC 3.2.1.31
   H2O + cerivastatin-M23-glucuronide → glucuronate + cerivastatin-M23  (endoplasmic reticulum)
   Genes: gusb
   Evidence: PMID 9172950, 11950779, 15801541

512. glucuronidation of cerivastatin-M23 (CVM23GLUChc), EC 2.4.1.17
   UDP-glucuronate + cerivastatin-M23 → H+ + UDP + cerivastatin-M23-glucuronide  (endoplasmic reticulum)
   Genes: ENSELUG00000000522 or ugt5g2 or ENSELUG00000004376 or ENSELUG00000005505 or LOC105018372 or LOC105011170 or LOC105011164 or LOC105007829 or LOC105010391 or ENSELUG00000023037 or LOC105028406 or ENSELUG00000030271 or ENSELUG00000030443 or ENSELUG00000032479 or ENSELUG00000033055 or LOC105021794
   Evidence: PMID 9172950, 11950779, 15801541

513. spontaneous conversion of glucuronide to cerivastatin-M31 in hepatocytes (CRVSM31hc)
   SAM + cerivastatin-M23-glucuronide → glucuronate + H+ + SAH + cerivastatin-M31  (endoplasmic reticulum)
   Evidence: PMID 9172950, 11950779, 15801541

514. excretion of dehydro-gliclazide into bile (DHGLZABCt)
   ATP [cytosol] + H2O [cytosol] + dehydro-gliclazide [cytosol] → ADP [cytosol] + H+ [cytosol] + Pi [cytosol] + dehydro-gliclazide [extracellular]
   Evidence: PMID 1794262

515. excretion of dehydro-gliclazide into hepatic vein (DHGLZtev)
   dehydro-gliclazide [cytosol] ⇌ dehydro-gliclazide [extracellular]
   Evidence: PMID 8825191

516. dehydrogenation of gliclazide to dehydro-gliclazide in hepatocytes (DHGLZhc)
   NADP+ + Gliclazide → H+ + NADPH + dehydro-gliclazide  (cytosol)
   Evidence: PMID 8825191

517. excretion of gliclazide into bile (GLZABCteb)
   ATP [cytosol] + H2O [cytosol] + Gliclazide [cytosol] → ADP [cytosol] + H+ [cytosol] + Pi [cytosol] + Gliclazide [extracellular]
   Evidence: PMID 1794262

518. uptake of gliclazide into enterocytes (GLZtd)
   Gliclazide [extracellular] ⇌ Gliclazide [cytosol]
   Evidence: PMID 18844675, 1794262

519. GLZitr
   Gliclazide [cytosol] ⇌ Gliclazide [endoplasmic reticulum]